Organism: Marchantia polymorpha
Source: MapMan bin assignment (PLAZA 5.0)

Genes assigned to this bin (1):
- Mapoly0001s0083

MapMan bin: DNA damage response > homologous recombination repair (HR) > ssDNA endonuclease (COM1/SAE2)
Identifier: 14.3.7
Parent bin: DNA damage response > homologous recombination repair (HR)
